A KEGG organism pathway
Organism: Sphingorhabdus sp. YGSMI21 (Prokaryotes > Bacteria > Alphaproteobacteria > Sphingorhabdus)
Derived from the reference map by orthology, which does not show that the pathway is active here.

Genes:
CHN51_05505: oxidoreductase [K00076; EC 1.1.1.159]

This pathway is Secondary bile acid biosynthesis - Sphingorhabdus sp. YGSMI21.
KEGG pathway sphy00121
Class: Metabolism > Lipid metabolism
